Organism: Trochodendron aralioides
Source: MapMan bin assignment (PLAZA 5.0)

Genes assigned to this bin (8):
TAR376G1239, TAR383G0523, TAR381G0022, TAR628G1142, TAR362G0432, TAR628G1591, TAR497G0009, TAR636G3526

MapMan bin: Photosynthesis > photorespiration > serine hydroxymethyltransferase (SHM)
Identifier: 1.3.5
Parent bin: Photosynthesis > photorespiration
